Pathway: Aminobenzoate degradation - Castellaniella sp. MT123
KEGG pathway cast00627
Organism: Castellaniella sp. MT123 (Prokaryotes > Bacteria > Betaproteobacteria > Castellaniella)
Projected from a reference pathway through KEGG orthologs, so not all of it need apply to this organism.
Only part of this genome's gene assignments is listed here.
Class: Metabolism > Xenobiotics biodegradation and metabolism

## Reactions
4-Hydroxyphenylglyoxylate => 4-Hydroxybenzaldehyde. 4-Hydroxyphenylglyoxylate <=> 4-Hydroxybenzaldehyde + CO2 (R02672, EC 4.1.1.7). Catalysed by benzoylformate decarboxylase: mdlC (ABCV34_02865).
alpha-Oxo-benzeneacetic acid => Benzaldehyde. alpha-Oxo-benzeneacetic acid <=> Benzaldehyde + CO2 (R01764, EC 4.1.1.7). Catalysed by benzoylformate decarboxylase: mdlC.
